Organism: Brassica oleracea
Source: MapMan bin assignment (PLAZA 5.0)

Genes assigned to this bin (30):
BolC1t01446H, BolC1t01926H, BolC2t08729H, BolC2t09273H, BolC2t11151H, BolC2t12474H, BolC3t18323H, BolC4t26207H, BolC5t29978H, BolC5t30423H, BolC6t38394H, BolC6t38434H, BolC6t39415H, BolC6t39908H, BolC6t39954H, BolC7t44303H, BolC7t44307H, BolC7t45119H, BolC8t48584H, BolC8t49522H, BolC8t50228H, BolC8t51852H, BolC8t52104H, BolC8t52127H, BolC9t53340H,
BolC9t53341H, BolC9t53950H, BolC9t54286H, BolC9t55431H, BolC9t59032H

MapMan bin: RNA biosynthesis > transcriptional regulation > Homeobox  transcription factor superfamily > transcription factor (zf-HD)
Identifier: 15.5.3.12
Parent bin: RNA biosynthesis > transcriptional regulation > Homeobox  transcription factor superfamily
